L-kynurenine degradation in Cardinalis cardinalis

Class: Amino-acid degradation. Proteins placed by automatic annotation (unreviewed entries).

Sub-pathway: kynurenate from L-kynurenine
Step 1 of 2: kynurenine--oxoglutarate transaminase (EC 2.6.1.7); cysteine-S-conjugate beta-lyase (EC 4.4.1.13); kynurenine--glyoxylate transaminase (EC 2.6.1.63). Genes: Kyat3 (CARCAR_R05348, A0A7K5MFN7)
  L-kynurenine + 2-oxoglutarate = kynurenate + L-glutamate + H2O [RHEA:65560]
  an S-substituted L-cysteine + H2O = a thiol + pyruvate + NH4(+) [RHEA:18121]
  L-kynurenine + glyoxylate = kynurenate + glycine + H2O [RHEA:65896]
  3-hydroxy-L-kynurenine + glyoxylate = xanthurenate + glycine + H2O [RHEA:65900]
